Organism: Fusarium floridanum. Proteins placed by automatic annotation (unreviewed entries).

Sub-pathway: phenylpyruvate from prephenate
Step 1 of 1: prephenate dehydratase (EC 4.2.1.51). Genes: CEP51_012501 (A0A428QT37)
  prephenate + H(+) = 3-phenylpyruvate + CO2 + H2O [RHEA:21648]

Pathway: L-phenylalanine biosynthesis (amino-acid biosynthesis) in Fusarium floridanum.
